One subsystem of AGORA2 Herbaspirillum huttiense NFYY 53159, a genome-scale metabolic model of Herbaspirillum huttiense NFYY 53159, version 2.01: 18 reactions and 5 genes.
Reactions are grouped by the subsystem they have in other AGORA2 strains.

1. Hydrolysis of L-alanyl-L-aspartate, EC 3.4.11.23
   L-alanyl-L-aspartate + H2O <=> L-alanine + L-aspartate  (cytoplasm)
   Genes: Herbaspirillum_huttiense_NFYY_53159__.RAST.CDS.2363 or Herbaspirillum_huttiense_NFYY_53159__.RAST.CDS.996 or Herbaspirillum_huttiense_NFYY_53159__.RAST.CDS.3310 or Herbaspirillum_huttiense_NFYY_53159__.RAST.CDS.3745 or Herbaspirillum_huttiense_NFYY_53159__.RAST.CDS.1958 or Herbaspirillum_huttiense_NFYY_53159__.RAST.CDS.1958
   MetaNetX MNXR63966

2. Hydrolysis of L-alanyl-L-glutamine, EC 3.4.11.23
   L-alanyl-L-glutamine + H2O <=> L-alanine + L-glutamine  (cytoplasm)
   Genes: Herbaspirillum_huttiense_NFYY_53159__.RAST.CDS.996 or Herbaspirillum_huttiense_NFYY_53159__.RAST.CDS.2363 or Herbaspirillum_huttiense_NFYY_53159__.RAST.CDS.3310 or Herbaspirillum_huttiense_NFYY_53159__.RAST.CDS.3745 or Herbaspirillum_huttiense_NFYY_53159__.RAST.CDS.1958 or Herbaspirillum_huttiense_NFYY_53159__.RAST.CDS.1958
   MetaNetX MNXR63967

3. Hydrolysis of L-alanyl-L-glutamate, EC 3.4.11.23
   L-alanyl-L-glutamate + H2O <=> L-alanine + L-glutamate  (cytoplasm)
   Genes: Herbaspirillum_huttiense_NFYY_53159__.RAST.CDS.2363 or Herbaspirillum_huttiense_NFYY_53159__.RAST.CDS.996 or Herbaspirillum_huttiense_NFYY_53159__.RAST.CDS.3310 or Herbaspirillum_huttiense_NFYY_53159__.RAST.CDS.3745 or Herbaspirillum_huttiense_NFYY_53159__.RAST.CDS.1958 or Herbaspirillum_huttiense_NFYY_53159__.RAST.CDS.1958
   MetaNetX MNXR46338

4. Hydrolysis of L-alanylglycine, EC 3.4.11.23
   L-alanylglycine + H2O <=> L-alanine + Glycine  (cytoplasm)
   Genes: Herbaspirillum_huttiense_NFYY_53159__.RAST.CDS.2363 or Herbaspirillum_huttiense_NFYY_53159__.RAST.CDS.996 or Herbaspirillum_huttiense_NFYY_53159__.RAST.CDS.3310 or Herbaspirillum_huttiense_NFYY_53159__.RAST.CDS.3745 or Herbaspirillum_huttiense_NFYY_53159__.RAST.CDS.1958 or Herbaspirillum_huttiense_NFYY_53159__.RAST.CDS.1958
   MetaNetX MNXR63968

5. Hydrolysis of L-alanyl-L-histidine, EC 3.4.11.23
   L-alanyl-L-histidine + H2O <=> L-alanine + L-histidine  (cytoplasm)
   Genes: Herbaspirillum_huttiense_NFYY_53159__.RAST.CDS.996 or Herbaspirillum_huttiense_NFYY_53159__.RAST.CDS.2363 or Herbaspirillum_huttiense_NFYY_53159__.RAST.CDS.3310 or Herbaspirillum_huttiense_NFYY_53159__.RAST.CDS.3745 or Herbaspirillum_huttiense_NFYY_53159__.RAST.CDS.1958 or Herbaspirillum_huttiense_NFYY_53159__.RAST.CDS.1958
   MetaNetX MNXR63969

6. Hydrolysis of L-alanyl-L-leucine, EC 3.4.11.23
   L-alanyl-L-leucine + H2O <=> L-alanine + L-leucine  (cytoplasm)
   Genes: Herbaspirillum_huttiense_NFYY_53159__.RAST.CDS.996 or Herbaspirillum_huttiense_NFYY_53159__.RAST.CDS.2363 or Herbaspirillum_huttiense_NFYY_53159__.RAST.CDS.3310 or Herbaspirillum_huttiense_NFYY_53159__.RAST.CDS.3745 or Herbaspirillum_huttiense_NFYY_53159__.RAST.CDS.1958 or Herbaspirillum_huttiense_NFYY_53159__.RAST.CDS.1958
   MetaNetX MNXR14387

7. Hydrolysis of L-alanyl-L-threonine, EC 3.4.11.23
   L-alanyl-L-threonine + H2O <=> L-alanine + L-threonine  (cytoplasm)
   Genes: Herbaspirillum_huttiense_NFYY_53159__.RAST.CDS.996 or Herbaspirillum_huttiense_NFYY_53159__.RAST.CDS.2363 or Herbaspirillum_huttiense_NFYY_53159__.RAST.CDS.3310 or Herbaspirillum_huttiense_NFYY_53159__.RAST.CDS.3745 or Herbaspirillum_huttiense_NFYY_53159__.RAST.CDS.1958 or Herbaspirillum_huttiense_NFYY_53159__.RAST.CDS.1958
   MetaNetX MNXR80879

8. Hydrolysis of L-methionyl-L-alanine, EC 3.4.11.23
   H2O + L-methionyl-L-alanine <=> L-alanine + L-methionine  (cytoplasm)
   Genes: Herbaspirillum_huttiense_NFYY_53159__.RAST.CDS.996 or Herbaspirillum_huttiense_NFYY_53159__.RAST.CDS.2363 or Herbaspirillum_huttiense_NFYY_53159__.RAST.CDS.3310 or Herbaspirillum_huttiense_NFYY_53159__.RAST.CDS.3745 or Herbaspirillum_huttiense_NFYY_53159__.RAST.CDS.1958 or Herbaspirillum_huttiense_NFYY_53159__.RAST.CDS.1958
   MetaNetX MNXR80876

9. Hydrolysis of Glycyl-L-methionine, EC 3.4.11.23
   Glycyl-L-methionine + H2O <=> Glycine + L-methionine  (cytoplasm)
   Genes: Herbaspirillum_huttiense_NFYY_53159__.RAST.CDS.996 or Herbaspirillum_huttiense_NFYY_53159__.RAST.CDS.2363 or Herbaspirillum_huttiense_NFYY_53159__.RAST.CDS.3310 or Herbaspirillum_huttiense_NFYY_53159__.RAST.CDS.3745 or Herbaspirillum_huttiense_NFYY_53159__.RAST.CDS.1958 or Herbaspirillum_huttiense_NFYY_53159__.RAST.CDS.1958
   MetaNetX MNXR63965

10. Hydrolysis of Glycyl-L-asparagine, EC 3.4.11.23
   Glycyl-L-asparagine + H2O <=> L-asparagine + Glycine  (cytoplasm)
   Genes: Herbaspirillum_huttiense_NFYY_53159__.RAST.CDS.996 or Herbaspirillum_huttiense_NFYY_53159__.RAST.CDS.2363 or Herbaspirillum_huttiense_NFYY_53159__.RAST.CDS.3310 or Herbaspirillum_huttiense_NFYY_53159__.RAST.CDS.3745 or Herbaspirillum_huttiense_NFYY_53159__.RAST.CDS.1958 or Herbaspirillum_huttiense_NFYY_53159__.RAST.CDS.1958
   MetaNetX MNXR63971

11. Hydrolysis of Glycyl-L-aspartate, EC 3.4.11.23
   Glycyl-L-aspartate + H2O <=> L-aspartate + Glycine  (cytoplasm)
   Genes: Herbaspirillum_huttiense_NFYY_53159__.RAST.CDS.2363 or Herbaspirillum_huttiense_NFYY_53159__.RAST.CDS.996 or Herbaspirillum_huttiense_NFYY_53159__.RAST.CDS.3310 or Herbaspirillum_huttiense_NFYY_53159__.RAST.CDS.3745 or Herbaspirillum_huttiense_NFYY_53159__.RAST.CDS.1958 or Herbaspirillum_huttiense_NFYY_53159__.RAST.CDS.1958
   MetaNetX MNXR63975

12. Hydrolysis of Glycyl-L-glutamine, EC 3.4.11.23
   Glycyl-L-glutamine + H2O <=> L-glutamine + Glycine  (cytoplasm)
   Genes: Herbaspirillum_huttiense_NFYY_53159__.RAST.CDS.996 or Herbaspirillum_huttiense_NFYY_53159__.RAST.CDS.2363 or Herbaspirillum_huttiense_NFYY_53159__.RAST.CDS.3310 or Herbaspirillum_huttiense_NFYY_53159__.RAST.CDS.3745 or Herbaspirillum_huttiense_NFYY_53159__.RAST.CDS.1958 or Herbaspirillum_huttiense_NFYY_53159__.RAST.CDS.1958
   MetaNetX MNXR63972

13. Hydrolysis of Glycyl-L-glutamate, EC 3.4.11.23
   Glycyl-L-glutamate + H2O <=> L-glutamate + Glycine  (cytoplasm)
   Genes: Herbaspirillum_huttiense_NFYY_53159__.RAST.CDS.996 or Herbaspirillum_huttiense_NFYY_53159__.RAST.CDS.2363 or Herbaspirillum_huttiense_NFYY_53159__.RAST.CDS.3310 or Herbaspirillum_huttiense_NFYY_53159__.RAST.CDS.3745 or Herbaspirillum_huttiense_NFYY_53159__.RAST.CDS.1958 or Herbaspirillum_huttiense_NFYY_53159__.RAST.CDS.1958
   MetaNetX MNXR63973

14. Hydrolysis of Glycylleucine, EC 3.4.11.2
   Glycylleucine + H2O <=> Glycine + L-leucine  (cytoplasm)
   Genes: Herbaspirillum_huttiense_NFYY_53159__.RAST.CDS.2363 or Herbaspirillum_huttiense_NFYY_53159__.RAST.CDS.996 or Herbaspirillum_huttiense_NFYY_53159__.RAST.CDS.3310 or Herbaspirillum_huttiense_NFYY_53159__.RAST.CDS.3745 or Herbaspirillum_huttiense_NFYY_53159__.RAST.CDS.1958 or Herbaspirillum_huttiense_NFYY_53159__.RAST.CDS.1958
   MetaNetX MNXR100349

15. Hydrolysis of Glycylphenylalanine, EC 3.4.11.2
   Glycylphenylalanine + H2O <=> Glycine + L-phenylalanine  (cytoplasm)
   Genes: Herbaspirillum_huttiense_NFYY_53159__.RAST.CDS.996 or Herbaspirillum_huttiense_NFYY_53159__.RAST.CDS.2363 or Herbaspirillum_huttiense_NFYY_53159__.RAST.CDS.3310 or Herbaspirillum_huttiense_NFYY_53159__.RAST.CDS.3745 or Herbaspirillum_huttiense_NFYY_53159__.RAST.CDS.1958 or Herbaspirillum_huttiense_NFYY_53159__.RAST.CDS.1958
   MetaNetX MNXR100357

16. Hydrolysis of Prolylglycine, EC 3.4.13.18
   Glycylproline + H2O <=> Glycine + L-proline  (cytoplasm)
   Genes: Herbaspirillum_huttiense_NFYY_53159__.RAST.CDS.996 or Herbaspirillum_huttiense_NFYY_53159__.RAST.CDS.2363 or Herbaspirillum_huttiense_NFYY_53159__.RAST.CDS.3310 or Herbaspirillum_huttiense_NFYY_53159__.RAST.CDS.3745 or Herbaspirillum_huttiense_NFYY_53159__.RAST.CDS.1958 or Herbaspirillum_huttiense_NFYY_53159__.RAST.CDS.1958
   MetaNetX MNXR100360

17. Hydrolysis of Glycyl-L-tyrosine, EC 3.4.11.23
   Glycyl-L-tyrosine + H2O <=> Glycine + L-tyrosine  (cytoplasm)
   Genes: Herbaspirillum_huttiense_NFYY_53159__.RAST.CDS.2363 or Herbaspirillum_huttiense_NFYY_53159__.RAST.CDS.996 or Herbaspirillum_huttiense_NFYY_53159__.RAST.CDS.3310 or Herbaspirillum_huttiense_NFYY_53159__.RAST.CDS.3745 or Herbaspirillum_huttiense_NFYY_53159__.RAST.CDS.1958 or Herbaspirillum_huttiense_NFYY_53159__.RAST.CDS.1958
   MetaNetX MNXR29607

18. Gly-Cys aminopeptidase
   Gly-Cys + H2O => L-cysteine + Glycine  (cytoplasm)
   Genes: Herbaspirillum_huttiense_NFYY_53159__.RAST.CDS.2363 or Herbaspirillum_huttiense_NFYY_53159__.RAST.CDS.996 or Herbaspirillum_huttiense_NFYY_53159__.RAST.CDS.3310 or Herbaspirillum_huttiense_NFYY_53159__.RAST.CDS.3745 or Herbaspirillum_huttiense_NFYY_53159__.RAST.CDS.1958 or Herbaspirillum_huttiense_NFYY_53159__.RAST.CDS.1958
   MetaNetX MNXR29604

Genes: Herbaspirillum_huttiense_NFYY_53159__.RAST.CDS.2363, Herbaspirillum_huttiense_NFYY_53159__.RAST.CDS.996, Herbaspirillum_huttiense_NFYY_53159__.RAST.CDS.3310, Herbaspirillum_huttiense_NFYY_53159__.RAST.CDS.3745, Herbaspirillum_huttiense_NFYY_53159__.RAST.CDS.1958

Subsystem: Peptide metabolism